# ABC transporters - Microbulbifer celer
KEGG pathway mcel02010
Organism: Microbulbifer celer (Prokaryotes > Bacteria > other Gammaproteobacteria > Microbulbifer)
Projected from a reference pathway through KEGG orthologs, so not all of it need apply to this organism.
Class: Environmental Information Processing > Membrane transport

The ATP-binding cassette (ABC) transporters form one of the largest known protein families, and are widespread in bacteria, archaea, and eukaryotes. They couple ATP hydrolysis to active transport of a wide variety of substrates such as ions, sugars, lipids, sterols, peptides, proteins, and drugs. The structure of a prokaryotic ABC transporter usually consists of three components; typically two integral membrane proteins each having six transmembrane segments, two peripheral proteins that bind and hydrolyze ATP, and a periplasmic (or lipoprotein) substrate-binding protein. Many of the genes for the three components form operons as in fact observed in many bacterial and archaeal genomes. On the other hand, in a typical eukaryotic ABC transporter, the membrane spanning protein and the ATP-binding protein are fused, forming a multi-domain protein with the membrane-spanning domain (MSD) and the nucleotide-binding domain (NBD).

Interactions and regulation (reference wiring, genes placed by orthology)
- Key: -> activation, -| inhibition, => induced expression, =| repressed expression, --- binding, -+- dissociation, ..> indirect effect, -/- lost interaction, ... state change.
- Orthophosphate is linked to the complex of pstB + pstA + pstC + LPW13_02415 [pstS]/LPW13_16145 [pstS] (relation type not given)
- Nitrate/Nitrite/Cyanate is linked to the complex of LPW13_09670 [nrtC] + LPW13_09665 [nrtB] + LPW13_09660 [nrtA] (relation type not given)
- Capsular polysaccharide is linked to the complex of LPW13_02115 [kpsM] + LPW13_02120 [kpsT] + LPW13_02125 [kpsE] (relation type not given)
- Lipopolysaccharide is linked to LPW13_08045 [wzt] (relation type not given)
- Teichoic acid is linked to LPW13_08040 [tagG] (relation type not given)
- Sodium cation is linked to the complex of LPW13_12130 [natA] + LPW13_12125 [natB] (relation type not given)
- Fe3+ is linked to the complex of LPW13_04795 [afuC] + LPW13_04790 [afuB] + LPW13_04785 [afuA] (relation type not given)
- Molybdate is linked to the complex of modC + modB + modA (relation type not given)
- Lipoprotein is linked to the complex of lolD + LPW13_07780 [lolC_E_F]/LPW13_07790 [lolC_E_F] (relation type not given)
- Putrescine is linked to LPW13_00510 [potF] (relation type not given)
- Lipopolysaccharide is linked to the complex of lptB + lptG + lptF (relation type not given)
- Heme is linked to the complex of ccmA + ccmB + LPW13_08745 [ccmC] (relation type not given)
- Maltose/Maltodextrin is linked to ugpC (relation type not given)
- Galactose oligosaccharide/Cyclomaltodextrin/Maltodextrin is linked to the complex of ugpC + LPW13_13100 [ganQ] + LPW13_13105 [ganP] (relation type not given)
- Melibiose/Raffinose/Isomaltotriose is linked to ugpC (relation type not given)
- Mannitol/D-Sorbitol is linked to ugpC (relation type not given)
- Urea is linked to the complex of urtE + urtD + urtC + urtB + urtA (relation type not given)
- Sucrose/Maltose/alpha,alpha-Trehalose is linked to ugpC (relation type not given)
- Cellobiose is linked to ugpC (relation type not given)
- alpha-1,5-L-Arabinobiose/alpha-1,5-L-Arabinotriose/alpha-1,5-L-Arabinotetraose is linked to ugpC (relation type not given)
- Chitobiose is linked to ugpC (relation type not given)
- Phospholipid is linked to LPW13_02710 [mlaC] (relation type not given)
- D-Glucose/D-Mannose is linked to ugpC (relation type not given)
- Zinc cation is linked to the complex of znuC + LPW13_15455 [znuB] + LPW13_15445 [znuA] (relation type not given)

Genes
- LPW13_09660: ABC transporter substrate-binding protein [K15576]
- LPW13_09665: ABC transporter permease [K15577]
- LPW13_09670: ABC transporter ATP-binding protein [K15578; EC 7.3.2.4]
- modA (LPW13_01295): molybdate ABC transporter substrate-binding protein [K02020]
- modA (LPW13_07235): molybdate ABC transporter substrate-binding protein [K02020]
- modB (LPW13_07240): molybdate ABC transporter permease subunit [K02018]
- modC (LPW13_07245): molybdenum ABC transporter ATP-binding protein [K02017; EC 7.3.2.5]
- LPW13_04785: extracellular solute-binding protein [K02012]
- LPW13_04790: iron ABC transporter permease [K02011]
- LPW13_04795: ABC transporter ATP-binding protein [K02010; EC 7.2.2.7]
- LPW13_00510: extracellular solute-binding protein [K11073]
- ugpC (LPW13_13110): sn-glycerol-3-phosphate ABC transporter ATP-binding protein UgpC [K10112; EC 7.5.2.-]
- LPW13_13105: extracellular solute-binding protein [K15771]
- LPW13_13100: sugar ABC transporter permease [K15772]
- LPW13_02710: ABC transporter substrate-binding protein [K07323]
- LPW13_02415: phosphate ABC transporter substrate-binding protein [K02040]
- LPW13_16145: PstS family phosphate ABC transporter substrate-binding protein [K02040]
- pstC (LPW13_16150): phosphate ABC transporter permease subunit PstC [K02037]
- pstA (LPW13_16155): phosphate ABC transporter permease PstA [K02038]
- pstB (LPW13_16160): phosphate ABC transporter ATP-binding protein PstB [K02036; EC 7.3.2.1]
- urtA (LPW13_00205): urea ABC transporter substrate-binding protein [K11959]
- urtB (LPW13_00210): urea ABC transporter permease subunit UrtB [K11960]
- urtC (LPW13_00215): urea ABC transporter permease subunit UrtC [K11961]
- urtD (LPW13_00220): urea ABC transporter ATP-binding protein UrtD [K11962]
- urtE (LPW13_00225): urea ABC transporter ATP-binding subunit UrtE [K11963]
- LPW13_15445: metal ABC transporter substrate-binding protein [K09815]
- LPW13_15455: metal ABC transporter permease [K09816]
- znuC (LPW13_15450): zinc ABC transporter ATP-binding protein ZnuC [K09817; EC 7.2.2.20]
- LPW13_02125: hypothetical protein [K10107]
- LPW13_02115: ABC transporter permease [K09688]
- LPW13_02120: ABC transporter ATP-binding protein [K09689; EC 7.6.2.12]
- LPW13_08045: ABC transporter ATP-binding protein [K09691; EC 7.5.2.14]
- LPW13_08040: ABC transporter permease [K09692]
- LPW13_12125: ABC transporter permease [K09696]
- LPW13_12130: ATP-binding cassette domain-containing protein [K09697; EC 7.2.2.4]
- LPW13_07780: lipoprotein-releasing ABC transporter permease subunit [K09808]
- LPW13_07790: lipoprotein-releasing ABC transporter permease subunit [K09808]
- lolD (LPW13_07785): lipoprotein-releasing ABC transporter ATP-binding protein LolD [K09810; EC 7.6.2.-]
- ccmD (LPW13_08740): heme exporter protein CcmD [K02196]
- LPW13_08745: heme ABC transporter permease [K02195]
- ccmB (LPW13_08750): heme exporter protein CcmB [K02194]
- ccmA (LPW13_08755): cytochrome c biogenesis heme-transporting ATPase CcmA [K02193; EC 7.6.2.5]
- lptF (LPW13_09990): LPS export ABC transporter permease LptF [K07091]
- lptG (LPW13_09985): LPS export ABC transporter permease LptG [K11720]
- lptB (LPW13_02685): LPS export ABC transporter ATP-binding protein [K06861; EC 7.5.2.5]
- ftsX (LPW13_16465): permease-like cell division protein FtsX [K09811]
- ftsE (LPW13_16460): cell division ATP-binding protein FtsE [K09812]
- msbA (LPW13_07465): lipid A export permease/ATP-binding protein MsbA [K11085; EC 7.5.2.6]
- LPW13_04360: type I secretion system permease/ATPase [K11004]
- LPW13_09880: ABC transporter ATP-binding protein/permease [K24821]
- LPW13_09295: type I secretion system permease/ATPase [K12541]
